DNA replication in Pseudomonas fulva 12-X

Class: Genetic information processing. Proteins placed by automatic annotation (unreviewed entries).

Member: ribonucleoside-diphosphate reductase (EC 1.17.4.1). Genes: Psefu_1781 (F6AJH3), Psefu_1782 (F6AJH4)
  a 2'-deoxyribonucleoside 5'-diphosphate + [thioredoxin]-disulfide + H2O = a ribonucleoside 5'-diphosphate + [thioredoxin]-dithiol [RHEA:23252]
